Organism: Magnusiomyces paraingens. Proteins placed by automatic annotation (unreviewed entries).

Member: 2-methoxy-6-polyprenyl-1,4-benzoquinol methylase (EC 2.1.1.201). Genes: COQ5 (SAPINGB_P000179, A0A5E8AYS7)
  a 2-methoxy-6-(all-trans-polyprenyl)benzene-1,4-diol + S-adenosyl-L-methionine = a 5-methoxy-2-methyl-3-(all-trans-polyprenyl)benzene-1,4-diol + S-adenosyl-L-homocysteine + H(+) [RHEA:28286]
Member: 3-demethylubiquinol 3-O-methyltransferase (EC 2.1.1.64); polyprenyldihydroxybenzoate methyltransferase (EC 2.1.1.114). Genes: COQ3 (SAPINGB_P002737, A0A5E8BFH9)
  a 3-demethylubiquinol + S-adenosyl-L-methionine = a ubiquinol + S-adenosyl-L-homocysteine + H(+) [RHEA:44380]
  a 3-demethylubiquinone + S-adenosyl-L-methionine = a ubiquinone + S-adenosyl-L-homocysteine [RHEA:81215]
  a 3,4-dihydroxy-5-(all-trans-polyprenyl)benzoate + S-adenosyl-L-methionine = a 4-hydroxy-3-methoxy-5-(all-trans-polyprenyl)benzoate + S-adenosyl-L-homocysteine + H(+) [RHEA:44452]
Member: 4-hydroxybenzoate polyprenyltransferase (EC 2.5.1.39). Genes: COQ2 (SAPINGB_P003553, A0A5E8BVC0)
  an all-trans-polyprenyl diphosphate + 4-hydroxybenzoate = a 4-hydroxy-3-(all-trans-polyprenyl)benzoate + diphosphate [RHEA:44504]
Member: 3-demethoxyubiquinol 3-hydroxylase (EC 1.14.99.60). Genes: COQ7 (SAPINGB_P004818, A0A5E8BX75)
  a 5-methoxy-2-methyl-3-(all-trans-polyprenyl)benzene-1,4-diol + AH2 + O2 = a 3-demethylubiquinol + A + H2O [RHEA:50908]
Member: 4-hydroxy-3-methoxy-5-polyprenylbenzoate decarboxylase (EC 4.1.1.130). Genes: COQ4 (SAPINGB_P000829, A0A5E8B4B3)
  a 4-hydroxy-3-methoxy-5-(all-trans-polyprenyl)benzoate + H(+) = a 2-methoxy-6-(all-trans-polyprenyl)phenol + CO2 [RHEA:81179]
Member: 2-methoxy-6-polyprenylphenol 4-hydroxylase (EC 1.14.15.46); 4-hydroxy-3-polyprenylbenzoate 5-hydroxylase (EC 1.14.15.45). Genes: COQ6 (SAPINGB_P001559, A0A5E8B6Z4)
  a 2-methoxy-6-(all-trans-polyprenyl)phenol + 2 reduced [2Fe-2S]-[ferredoxin] + O2 + 2 H(+) = a 2-methoxy-6-(all-trans-polyprenyl)benzene-1,4-diol + 2 oxidized [2Fe-2S]-[ferredoxin] + H2O [RHEA:81183]
  a 4-hydroxy-3-(all-trans-polyprenyl)benzoate + 2 reduced [2Fe-2S]-[ferredoxin] + O2 + 2 H(+) = a 3,4-dihydroxy-5-(all-trans-polyprenyl)benzoate + 2 oxidized [2Fe-2S]-[ferredoxin] + H2O [RHEA:81195]
Other members. Genes: SAPINGB_P000831 (A0A5E8B8S6)

Pathway: ubiquinone biosynthesis (cofactor biosynthesis) in Magnusiomyces paraingens.
